Reactions with no subsystem in Anaerostipes caccae ERR171259
Subsystem of AGORA2 Anaerostipes caccae ERR171259, a genome-scale metabolic model of Anaerostipes caccae ERR171259, version 2.01. It holds 6 reactions and 12 genes.

1. ATP synthase (four protons for one ATP), EC 3.6.3.14
   ADP [cytosol] + 4 H+ [extracellular space] + phosphate [cytosol] -> ATP [cytosol] + H2O [cytosol] + 3 H+ [cytosol]
   Genes: (ERR171259.contigs.RAST.CDS.1140 or ERR171259.contigs.RAST.CDS.375) and unknown genes and (ERR171259.contigs.RAST.CDS.1139 or ERR171259.contigs.RAST.CDS.376) and unknown gene and (ERR171259.contigs.RAST.CDS.1143 or ERR171259.contigs.RAST.CDS.372) and (ERR171259.contigs.RAST.CDS.1141 or ERR171259.contigs.RAST.CDS.374) and ERR171259.contigs.RAST.CDS.1135 and (ERR171259.contigs.RAST.CDS.373 or ERR171259.contigs.RAST.CDS.1142)
   MetaNetX MNXR81785

2. hydrogen:ferredoxin oxidoreductase, EC 1.12.7.2
   Reduced ferredoxin -> Oxidized ferredoxin + Hydrogen  (cytosol)

3. NADH dehydrogenase (ubiquinone-8 & 3.5 protons), EC 1.6.5.3
   4.5 H+ [cytosol] + NADH [cytosol] + Ubiquinone-8 [cytosol] -> 3.5 H+ [extracellular space] + NAD+ [cytosol] + Ubiquinol-8 [cytosol]
   Genes: ERR171259.contigs.RAST.CDS.524
   MetaNetX MNXR83431

4. NADH dehydrogenase (menaquinone-8 & 2 protons), EC 1.6.5.3
   3 H+ [cytosol] + Menaquinone 8 [cytosol] + NADH [cytosol] -> 2 H+ [extracellular space] + Menaquinol 8 [cytosol] + NAD+ [cytosol]
   Genes: ERR171259.contigs.RAST.CDS.524
   MetaNetX MNXR69516

5. NADH dehydrogenase (demethylmenaquinone-8 & 2.8 protons), EC 1.6.5.3
   2-Demethylmenaquinone 8 [cytosol] + 3.8 H+ [cytosol] + NADH [cytosol] -> 2-Demethylmenaquinol 8 [cytosol] + 2.8 H+ [extracellular space] + NAD+ [cytosol]
   Genes: ERR171259.contigs.RAST.CDS.524
   MetaNetX MNXR69517

6. bio1
   0.0030965 10-Formyltetrahydrofolate + 0.0030965 2-Demethylmenaquinone 8 + 0.0030965 5-Methyltetrahydrofolate + 0.0030965 acyl carrier protein + 0.025011 Peptidoglycan polymer (n subunits) + 0.0030965 Adenosylcobalamin + 0.42793 L-alanine + 0.0030965 S-Adenosyl-L-methionine + 0.2467 L-arginine + 0.20083 L-asparagine + 0.20083 L-aspartate + 40.1102 ATP + 0.0030965 calcium(2+) + 0.0030965 Chloride + 0.010648 cardiolipin (tetraoctadecanoyl, n-C18:0) + 0.010648 cardiolipin (14-methyl-hexadecanoyl, anteiso-C17) + 0.010648 cardiolipin (15-methyl-hexadecanoyl, iso-C17) + 0.0030965 CoA + 0.0030965 Co2+ + 0.084104 CTP + 0.0030965 Cu2+ + 0.076147 L-cysteine + 0.017839 dATP + 0.014205 dCTP + 0.014205 dGTP + DNA replication + 0.017839 dTTP + 0.0030965 FAD + 0.0030965 Fe2+ + 0.0030965 Fe3+ + 0.21909 L-glutamine + 0.21909 L-glutamate + 0.50987 Glycine + 0.001806 glycerol teichoic acid (n=45), linked, unsubstituted + 0.001806 glycerol teichoic acid (n=45), linked, D-ala substituted + 0.001806 glycerol teichoic acid (n=45), linked, glucose substituted + 0.0030965 Reduced glutathione + 0.13541 GTP + 35.5403 H2O + 0.079264 L-histidine + 0.2418 L-isoleucine + 0.0030965 potassium + 0.37539 L-leucine + 0.28544 L-lysine + 0.1278 L-methionine + 0.0030965 magnesium + 0.0030965 Mn2+ + 0.0030965 Menaquinone 8 + 0.0030965 NAD+ + 0.0030965 NADP+ + 0.010648 phosphatidylethanolamine (dioctadecanoyl, n-C18:0) + 0.010648 Phosphatidylethanolamine (14-methyl-hexadecanoyl, anteiso-C17) + 0.010648 Phosphatidylethanolamine (15-methyl-hexadecanoyl, iso-C17) + 0.010648 Phosphatidylglycerol (dioctadecanoyl, n-C18:0) + 0.010648 Phosphatidylglycerol (14-methyl-hexadecanoyl, anteiso-C17) + 0.010648 Phosphatidylglycerol (15-methyl-hexadecanoyl, iso-C17) + 0.15452 L-phenylalanine + 0.0030965 Protoheme + 0.18435 L-proline + Protein biosynthesis + 0.0030965 Putrescine + 0.0030965 Pyridoxal 5-phosphate + 0.0030965 Ubiquinone-8 + 0.0030965 Riboflavin + RNA transcription + 0.17946 L-serine + 0.0030965 Siroheme + 0.0030965 sulfate + 0.0030965 Spermidine + 0.001885 minor teichoic acid (acetylgalactosamine glucose phosphate, n=30) + 0.0030965 5,6,7,8-Tetrahydrofolate + 0.0030965 Thiamine diphosphate + 0.21107 L-threonine + 0.047202 L-tryptophan + 0.12068 L-tyrosine + 0.025011 Undecaprenyl diphosphate + 0.090832 UTP + 0.35223 L-valine + 0.0030965 Zinc -> 0.025011 Peptidoglycan polymer (n-1 subunits) + 40 ADP + 0.0030965 apoprotein + Produced biomass + 0.0030965 Cobinamide + 0.0030965 5,6-Dimethylbenzimidazole + 40 H+ + 39.9969 phosphate + 0.48461 Diphosphate  (cytosol)